Organism: Amycolatopsis albispora. Proteins placed by automatic annotation (unreviewed entries).

Member: assimilatory sulfite reductase (ferredoxin) (EC 1.8.7.1). Genes: A4R43_35905 (A0A344LGJ9)
  hydrogen sulfide + 6 oxidized [2Fe-2S]-[ferredoxin] + 3 H2O = sulfite + 6 reduced [2Fe-2S]-[ferredoxin] + 7 H(+) [RHEA:23132]

Pathway: nitrate reduction (assimilation) (nitrogen metabolism) in Amycolatopsis albispora.
